Pathway: Arginine biosynthesis - Chitiniphilus purpureus
KEGG pathway chic00220
Organism: Chitiniphilus purpureus (Prokaryotes > Bacteria > Betaproteobacteria > Chitiniphilus)
The steps and any description are KEGG's general ones. This genome's genes are matched to them by orthology.
Class: Metabolism > Amino acid metabolism

Ornithine biosynthesis, glutamate => ornithine (module M00028, complete in this genome)
(1) L-Glutamate => N-Acetyl-L-glutamate. Acetyl-CoA + L-Glutamate <=> CoA + N-Acetyl-L-glutamate (R00259, EC 2.3.1.1). Catalysed by glutamate N-acetyltransferase / amino-acid N-acetyltransferase: argJ (N8I74_06310); amino-acid N-acetyltransferase: argA (N8I74_17790).
(2) N-Acetyl-L-glutamate => N-Acetyl-L-glutamate 5-phosphate. ATP + N-Acetyl-L-glutamate <=> ADP + N-Acetyl-L-glutamate 5-phosphate (R02649, EC 2.7.2.8). Catalysed by acetylglutamate kinase: argB (N8I74_04165).
(3) N-Acetyl-L-glutamate 5-phosphate => N-Acetyl-L-glutamate 5-semialdehyde. N-Acetyl-L-glutamate 5-semialdehyde + Orthophosphate + NADP+ <=> N-Acetyl-L-glutamate 5-phosphate + NADPH + H+ (R03443, EC 1.2.1.38). Catalysed by N-acetyl-gamma-glutamyl-phosphate reductase: argC (N8I74_13000).
(4) N-Acetyl-L-glutamate 5-semialdehyde => N-Acetylornithine. N-Acetylornithine + 2-Oxoglutarate <=> N-Acetyl-L-glutamate 5-semialdehyde + L-Glutamate (R02283, EC 2.6.1.11). Catalysed by acetylornithine/N-succinyldiaminopimelate aminotransferase: N8I74_19045.
(5) N-Acetylornithine <=> L-Ornithine. N-Acetylornithine + L-Glutamate <=> L-Ornithine + N-Acetyl-L-glutamate (R02282, EC 2.3.1.35). Catalysed by glutamate N-acetyltransferase / amino-acid N-acetyltransferase: argJ.

Arginine biosynthesis, ornithine => arginine (module M00844, complete in this genome)
(1) Carbamoyl phosphate + L-Ornithine => L-Citrulline. Carbamoyl phosphate + L-Ornithine <=> Orthophosphate + L-Citrulline (R01398, EC 2.1.3.3). Catalysed by ornithine carbamoyltransferase: argF (N8I74_08490).
(2) L-Citrulline + L-Aspartate => N-(L-Arginino)succinate. ATP + L-Citrulline + L-Aspartate <=> AMP + Diphosphate + N-(L-Arginino)succinate (R01954, EC 6.3.4.5). Catalysed by argininosuccinate synthase: N8I74_08480.
(3) N-(L-Arginino)succinate => L-Arginine + Fumarate. N-(L-Arginino)succinate <=> Fumarate + L-Arginine (R01086, EC 4.3.2.1). Catalysed by argininosuccinate lyase: argH (N8I74_01575).

Ornithine-ammonia cycle (module M00978, partly present)
(1) Ammonia => L-Glutamine. ATP + L-Glutamate + Ammonia <=> ADP + Orthophosphate + L-Glutamine (R00253, EC 6.3.1.2). Catalysed by glutamine synthetase: glnA (N8I74_03970).
(2) L-Glutamine => Carbamoyl phosphate. 2 ATP + L-Glutamine + HCO3- + H2O <=> 2 ADP + Orthophosphate + L-Glutamate + Carbamoyl phosphate (R00575, EC 6.3.5.5). Catalysed by carbamoyl-phosphate synthase large subunit: carB (N8I74_16095); carbamoyl-phosphate synthase small subunit: carA (N8I74_16100).
(3) Carbamoyl phosphate => L-Citrulline. Reaction R01398 (argF), as in step 1 of module M00844.
(4) L-Citrulline => N-(L-Arginino)succinate. Reaction R01954 (N8I74_08480), as in step 2 of module M00844.
(5) N-(L-Arginino)succinate => L-Arginine. Reaction R01086 (argH), as in step 3 of module M00844.
(6) L-Arginine => CO2 + Ammonia. Reaction R13308. No gene is listed for this step.

Further reactions
L-Glutamate <=> Ammonia. L-Glutamate + NAD+ + H2O <=> 2-Oxoglutarate + Ammonia + NADH + H+ (R00243, EC 1.4.1.2). Catalysed by glutamate dehydrogenase: N8I74_13545.
L-Glutamine => Ammonia. L-Glutamine + H2O <=> L-Glutamate + Ammonia (R00256, EC 6.3.5.5). Catalysed by carbamoyl-phosphate synthase large subunit: carB; carbamoyl-phosphate synthase small subunit: carA.
2-Oxoglutarate => L-Glutamate. L-Alanine + 2-Oxoglutarate <=> Pyruvate + L-Glutamate (R00258, EC 2.6.1.2). Catalysed by alanine-synthesizing transaminase: N8I74_07190.
2-Oxoglutarate => L-Glutamate. L-Aspartate + 2-Oxoglutarate <=> Oxaloacetate + L-Glutamate (R00355, EC 2.6.1.1). Catalysed by aspartate aminotransferase: N8I74_01915.

Compounds on the reference map, across all species
CO2; Ammonia; L-Glutamate; 2-Oxoglutarate; L-Aspartate; L-Arginine; L-Glutamine; L-Ornithine; Urea; Fumarate; Carbamoyl phosphate; L-Citrulline; N-Acetylornithine; N-Acetyl-L-glutamate; Urea-1-carboxylate; N-Acetyl-L-glutamate 5-semialdehyde; N-(L-Arginino)succinate; N-Acetyl-L-glutamate 5-phosphate; N-Acetyl-L-citrulline; LysW-L-glutamate; LysW-L-glutamyl 5-phosphate; LysW-L-glutamate 5-semialdehyde; LysW-L-ornithine

Modules complete in this genome
Ornithine biosynthesis, glutamate => ornithine (M00028)
Arginine biosynthesis, ornithine => arginine (M00844)

Related pathways
Citrate cycle (TCA cycle); Pyrimidine metabolism; Alanine, aspartate and glutamate metabolism; Arginine and proline metabolism; D-Amino acid metabolism; Nitrogen metabolism
